# RNA processing > mRNA silencing

Organism: Magnolia biondii
Source: MapMan bin assignment (PLAZA 5.0)

RNA processing > mRNA silencing > transacting siRNA pathway (5):
MBI01_g15672_MAGBIO, MBI01_g15673_MAGBIO, MBI11_g32386_MAGBIO, MBI11_g45238_MAGBIO, MBI15_g29765_MAGBIO

RNA processing > mRNA silencing > miRNA pathway (11):
- MBI02_g32603_MAGBIO
- MBI04_g19002_MAGBIO
- MBI04_g22605_MAGBIO
- MBI04_g42403_MAGBIO
- MBI06_g07362_MAGBIO
- MBI06_g17685_MAGBIO
- MBI08_g03391_MAGBIO
- MBI12_g15166_MAGBIO
- MBI13_g02428_MAGBIO
- MBI13_g42057_MAGBIO
- MBI16_g12476_MAGBIO

RNA processing > mRNA silencing > miRNA/siRNA methyltransferase (HEN1) (1):
- MBI02_g25367_MAGBIO

Identifier: 16.9
Parent bin: RNA processing
Child terms with annotated genes: RNA processing > mRNA silencing > transacting siRNA pathway (5); RNA processing > mRNA silencing > miRNA pathway (11); RNA processing > mRNA silencing > miRNA/siRNA methyltransferase (HEN1) (1)
